L-threonine biosynthesis in Decorospora gaudefroyi

Class: Amino-acid biosynthesis. Proteins placed by automatic annotation (unreviewed entries).

Sub-pathway: L-threonine from L-aspartate
Step 2 of 5: aspartate-semialdehyde dehydrogenase (EC 1.2.1.11). Genes: BDW02DRAFT_348050 (A0A6A5KFW0)
  L-aspartate 4-semialdehyde + phosphate + NADP(+) = 4-phospho-L-aspartate + NADPH + H(+) [RHEA:24284]
Step 3 of 5: homoserine dehydrogenase (EC 1.1.1.3). Genes: BDW02DRAFT_494249 (A0A6A5KKT2)
  L-homoserine + NADP(+) = L-aspartate 4-semialdehyde + NADPH + H(+) [RHEA:15761]
Step 4 of 5: homoserine kinase (EC 2.7.1.39). Genes: BDW02DRAFT_568977 (A0A6A5KEM8)
  L-homoserine + ATP = O-phospho-L-homoserine + ADP + H(+) [RHEA:13985]

Not placed at a step:
Other members. Genes: BDW02DRAFT_82838 (A0A6A5KTP8)
